L-serine biosynthesis in Pandoraea anhela

Class: Amino-acid biosynthesis. Proteins placed by automatic annotation (unreviewed entries).

Sub-pathway: L-serine from 3-phospho-D-glycerate
Step 2 of 3: phosphoserine transaminase (EC 2.6.1.52). Genes: serC (PAN31108_02350, A0A5E4V2D2)
  O-phospho-L-serine + 2-oxoglutarate = 3-phosphooxypyruvate + L-glutamate [RHEA:14329]
  4-(phosphooxy)-L-threonine + 2-oxoglutarate = (R)-3-hydroxy-2-oxo-4-phosphooxybutanoate + L-glutamate [RHEA:16573]
Step 3 of 3: phosphoserine phosphatase (EC 3.1.3.3). Genes: PAN31108_00415 (A0A5E4RVJ2)
  O-phospho-D-serine + H2O = D-serine + phosphate [RHEA:24873]
  O-phospho-L-serine + H2O = L-serine + phosphate [RHEA:21208]
